Amino Acid Metabolism in Caloranaerobacter ferrireducens DY22619
Subsystem of EMBL GEMs Caloranaerobacter ferrireducens DY22619, a genome-scale metabolic model of Caloranaerobacter ferrireducens DY22619. It holds 3 reactions and 3 genes.
The model file names no subsystems; reactions are grouped by the subsystem or pathway that their identifiers have in BiGG, VMH, KEGG or MetaCyc, so a group may be only a fragment of its pathway.

- ATP + CoA + Indole 3 acetate => AMP + Diphosphate + S-2-(indol-3-yl)acetyl-CoA in the cytosol. Phenylacetate-CoA ligase (indoleacetate), no gene assigned.
- Glyceraldehyde 3-phosphate + L-Glutamine + Alpha-D-Ribose 5-phosphate => L-Glutamate + H+ + 3 H2O + Phosphate + Pyridoxal 5'-phosphate in the cytosol. Pyridoxal-5-phosphate synthase, encoded by WP_069650264.1 and WP_069650265.1.
- N2-Acetyl-L-ornithine + L-Glutamate <=> N-Acetyl-L-glutamate + Ornithine in the cytosol. Ornithine transacetylase (EC 2.3.1.35), encoded by WP_069649998.1.

Genes: WP_069649998.1, WP_069650264.1, WP_069650265.1